# Pcdhb10
Organism: Rattus norvegicus (translated from human by orthology)
Identifier: M0R5H4

Regulation collected from pathway and interaction resources:
- Pcdhb10 acts on Pcdhb10 [CellChatDB; PMID 32694982, 35253643]